FMN biosynthesis in Parvularcula mediterranea

Class: Cofactor biosynthesis. Proteins placed by automatic annotation (unreviewed entries).

Sub-pathway: FMN from riboflavin (ATP route)
Step 1 of 1: riboflavin kinase (EC 2.7.1.26); FAD synthase (EC 2.7.7.2). Genes: HK107_10405 (A0A7Y3W5Q2)
  riboflavin + ATP = FMN + ADP + H(+) [RHEA:14357]
  FMN + ATP + H(+) = FAD + diphosphate [RHEA:17237]
